MapMan bin: Redox homeostasis > hydrogen peroxide removal
Species: Galdieria sulphuraria
Database: MapMan bin assignment (Mercator4 X4, Ensembl Plants 39)
Identifier: 10.4
Parent bin: Redox homeostasis
Child terms with annotated genes: Redox homeostasis > hydrogen peroxide removal > ascorbate-glutathione cycle (12); Redox homeostasis > hydrogen peroxide removal > glutathione peroxidase (1); Redox homeostasis > hydrogen peroxide removal > peroxiredoxin activities (2)

Redox homeostasis > hydrogen peroxide removal > ascorbate-glutathione cycle (12):
Gasu_04600, Gasu_05470, Gasu_10030, Gasu_17790, Gasu_17800, Gasu_31000, Gasu_32860, Gasu_33520, Gasu_42210, Gasu_50480, Gasu_50490, Gasu_64070

Redox homeostasis > hydrogen peroxide removal > glutathione peroxidase (1):
- Gasu_56810 (glutathione peroxidase)

Redox homeostasis > hydrogen peroxide removal > peroxiredoxin activities (2):
Gasu_23160, Gasu_48260
